Pathway: Chloroalkane and chloroalkene degradation - Paraconexibacter sp. AEG42_29
KEGG pathway parq00625
Organism: Paraconexibacter sp. AEG42_29 (Prokaryotes > Bacteria > Actinomycetota > Paraconexibacter)
The steps and any description are KEGG's general ones. This genome's genes are matched to them by orthology.
Only part of this genome's gene assignments is listed here.
Class: Metabolism > Xenobiotics biodegradation and metabolism

Reactions:
1,2-Dichloroethane => 2-Chloroethanol. 1,2-Dichloroethane + H2O <=> 2-Chloroethanol + Hydrochloric acid (R05284, EC 3.8.1.5). Catalysed by haloalkane dehalogenase: dhmA_2 (DSM112329_02095), dhmA_3 (DSM112329_02297).
Chloroacetaldehyde => Chloroacetic acid. Chloroacetaldehyde + NAD+ + H2O <=> Chloroacetic acid + NADH + H+ (R05286, EC 1.2.1.3). Catalysed by aldehyde dehydrogenase (NAD+): ald_2 (DSM112329_00932).
trans-1,3-Dichloropropene => trans-3-Chloro-2-propene-1-ol. trans-1,3-Dichloropropene + H2O <=> trans-3-Chloro-2-propene-1-ol + Hydrochloric acid (R05367, EC 3.8.1.5). Catalysed by haloalkane dehalogenase: dhmA_2, dhmA_3.
trans-3-Chloro-2-propene-1-ol => trans-3-Chloroallyl aldehyde. trans-3-Chloro-2-propene-1-ol + NAD+ <=> trans-3-Chloroallyl aldehyde + NADH + H+ (R05233, EC 1.1.1.1). Catalysed by S-(hydroxymethyl)glutathione dehydrogenase / alcohol dehydrogenase: flhA_2 (DSM112329_01660).
trans-3-Chloroallyl aldehyde => trans-3-Chloroacrylic acid. trans-3-Chloroallyl aldehyde + H2O <=> trans-3-Chloroacrylic acid + 2 H+ (R05237, EC 1.2.1.3). Catalysed by aldehyde dehydrogenase (NAD+): ald_2.
cis-1,3-Dichloropropene => cis-3-Chloro-2-propene-1-ol. cis-1,3-Dichloropropene + H2O <=> cis-3-Chloro-2-propene-1-ol + Hydrochloric acid (R05368, EC 3.8.1.5). Catalysed by haloalkane dehalogenase: dhmA_2, dhmA_3.
cis-3-Chloro-2-propene-1-ol => cis-3-Chloroallyl aldehyde. cis-3-Chloro-2-propene-1-ol + NAD+ <=> cis-3-Chloroallyl aldehyde + NADH + H+ (R05234, EC 1.1.1.1). Catalysed by S-(hydroxymethyl)glutathione dehydrogenase / alcohol dehydrogenase: flhA_2.
cis-3-Chloroallyl aldehyde => cis-3-Chloroacrylic acid. cis-3-Chloroallyl aldehyde + H2O <=> cis-3-Chloroacrylic acid + 2 H+ (R05238, EC 1.2.1.3). Catalysed by aldehyde dehydrogenase (NAD+): ald_2.
Acetylene => Acetaldehyde. Acetaldehyde <=> Acetylene + H2O (R05380, EC 4.2.1.112). Catalysed by acetylene hydratase: DSM112329_03396.
Ethylene => Ethylene oxide. Ethylene + Oxygen + NADH + H+ <=> Ethylene oxide + NAD+ + H2O (R05444, EC 1.14.13.69). Catalysed by alkene monooxygenase beta subunit: mimC (DSM112329_04048).
Vinyl chloride => Chloroethylene oxide. Vinyl chloride + NADH + H+ + Oxygen <=> Chloroethylene oxide + NAD+ + H2O (R11901, EC 1.14.13.69). Catalysed by alkene monooxygenase beta subunit: mimC.
